Regulon: Vradi0083s01090 targets
Species: Vigna radiata
Database: PlantRegMap
Method: promoter motif matches that lie in conserved elements or pass the FunTFBS conservation filter

Targets with a functional binding site (FunTFBS) (6):
Vradi08g20400, Vradi0083s00670, Vradi11g11170, Vradi04g05020, Vradi11g06820, Vradi0405s00020

Targets with a motif in a conserved element (29):
Vradi05g23050, Vradi07g20200, Vradi10g10830, Vradi08g13590, Vradi02g01110, Vradi07g20080, Vradi0179s00100, Vradi07g30640, Vradi07g15680, Vradi06g16900, Vradi02g03410, Vradi09g04220, Vradi07g30910, Vradi01g08370, Vradi04g01770, Vradi11g05760, Vradi0137s00040, Vradi04g02070, Vradi03g09880, Vradi07g30630, Vradi09g03110, Vradi04g08160, Vradi07g08580, Vradi08g02430, Vradi09g08670,
Vradi11g04880, Vradi10g00790, Vradi03g06750, Vradi0305s00050
